Protein modification > lipidation > Cys-linked prenylation > type-I protein prenyltransferase heterodimer > subunit beta
Oropetium thomaeum, MapMan bin assignment (PLAZA 5.0)

Identifier: 18.3.2.1.2
Parent bin: Protein modification > lipidation > Cys-linked prenylation > type-I protein prenyltransferase heterodimer

Genes assigned to this bin (2):
- Ot_Chr3_g07126
- Ot_Chr3_g12426
